One subsystem of EMBL GEMs Kiloniella spongiae MEBiC09566, a genome-scale metabolic model of Kiloniella spongiae MEBiC09566: 5 reactions and 9 genes.
The model file names no subsystems; reactions are grouped by the subsystem or pathway that their identifiers have in BiGG, VMH, KEGG or MetaCyc, so a group may be only a fragment of its pathway.

1. Glutamine synthetase, EC 6.3.1.2
   ATP + L-Glutamate + Ammonium → ADP + L-Glutamine + H+ + Phosphate  (cytosol)
   Genes: WP_047763638.1 or WP_047765268.1 or WP_047765943.1

2. Glutaminase, EC 6.3.5.5
   L-Glutamine + H2O → L-Glutamate + Ammonium  (cytosol)
   Genes: WP_047765759.1

3. Glutamate dehydrogenase  NAD, EC 1.4.1.4
   L-Glutamate + H2O + NAD+ → 2-Oxoglutarate + H+ + NADH + Ammonium  (cytosol)
   Genes: WP_047764031.1

4. Glutamate synthase  NADH2, EC 1.4.1.14
   2-Oxoglutarate + L-Glutamine + H+ + NADH → 2 L-Glutamate + NAD+  (cytosol)
   Genes: WP_047764630.1 and WP_047764904.1

5. Glutamate synthase (NADPH), EC 1.4.1.13
   2-Oxoglutarate + L-Glutamine + H+ + NADPH → 2 L-Glutamate + NADP+  (cytosol)
   Genes: (WP_047762605.1 and WP_047764904.1) or (WP_047762605.1 and WP_082130290.1)

Genes: WP_047763638.1, WP_047765268.1, WP_047765943.1, WP_047764031.1, WP_047765759.1, WP_047764630.1, WP_047764904.1, WP_047762605.1, WP_082130290.1

Subsystem: Glutamate metabolism